Organism: Metabacillus indicus. Proteins placed by automatic annotation (unreviewed entries).

Sub-pathway: sn-glycerol 3-phosphate from glycerol
Step 1 of 1: glycerol kinase (EC 2.7.1.30). Genes: glpK (GS18_0220620, A0A084GIT5)
  glycerol + ATP = sn-glycerol 3-phosphate + ADP + H(+) [RHEA:21644]

Sub-pathway: glycerone phosphate from sn-glycerol 3-phosphate (anaerobic route)
Step 1 of 1: glycerol-3-phosphate dehydrogenase (EC 1.1.5.3). Genes: GS18_0220625 (A0A084GIT6)
  a quinone + sn-glycerol 3-phosphate = dihydroxyacetone phosphate + a quinol [RHEA:18977]

Pathway: glycerol degradation via glycerol kinase pathway (polyol metabolism) in Metabacillus indicus.
